Fatty acid beta-oxidation in Penicillium subrubescens

Class: Lipid metabolism. Proteins placed by automatic annotation (unreviewed entries).

Member: enoyl-CoA hydratase 2 (EC 4.2.1.119); (3R)-hydroxyacyl-CoA dehydrogenase (EC 1.1.1.n12). Genes: PENSUB_8653 (A0A1Q5TGB0)
  a (3R)-3-hydroxyacyl-CoA = a (2E)-enoyl-CoA + H2O [RHEA:26526]
  a (3R)-3-hydroxyacyl-CoA + NAD(+) = a 3-oxoacyl-CoA + NADH + H(+) [RHEA:32711]
Other members. Genes: PENSUB_8311 (A0A1Q5THF0)
